Phospholipid metabolism in Terriglobus roseus

Class: Lipid metabolism. Proteins placed by automatic annotation (unreviewed entries).

Member: acyl phosphate:glycerol-3-phosphate acyltransferase (EC 2.3.1.275). Genes: plsY (SAMN05444167_0125, A0A1G7EWK8)
  an acyl phosphate + sn-glycerol 3-phosphate = a 1-acyl-sn-glycero-3-phosphate + phosphate [RHEA:34075]
Member: phosphate acyltransferase (EC 2.3.1.274). Genes: plsX (SAMN05444167_2981, A0A1G7N213)
  a fatty acyl-[ACP] + phosphate = an acyl phosphate + holo-[ACP] [RHEA:42292]
